Organism: Shewanella fodinae. Proteins placed by automatic annotation (unreviewed entries).

Sub-pathway: phosphatidylglycerol from CDP-diacylglycerol
Step 2 of 2: phosphatidylglycerophosphatase (EC 3.1.3.27). Genes: EDC91_1166 (A0A4V2RS59)
  a 1,2-diacyl-sn-glycero-3-phospho-(1'-sn-glycero-3'-phosphate) + H2O = a 1,2-diacyl-sn-glycero-3-phospho-(1'-sn-glycerol) + phosphate [RHEA:33751]

Pathway: phosphatidylglycerol biosynthesis (phospholipid metabolism) in Shewanella fodinae.
